AGORA2 Paeniclostridium sordellii W2975: Methionine and cysteine metabolism
Organism: Paeniclostridium sordellii W2975
12 reactions and 14 genes.
Reactions are grouped by the subsystem they have in other AGORA2 strains.

reaction | equation | compartment | EC | gene rule | PMID
Adenosylhomocysteinase | S-Adenosyl-L-homocysteine + H2O ⇌ Adenosine + L-homocysteine | cytoplasm | 3.3.1.1 | Paeniclostridium_sordellii_W2975__.RAST.CDS.1363 | -
5-MethyltetrahydrofolateL-homocysteine S-methyltransferase | 5-Methyltetrahydrofolate + L-homocysteine ⇌ H+ + L-methionine + 5,6,7,8-Tetrahydrofolate | cytoplasm | 2.1.1.13 | Paeniclostridium_sordellii_W2975__.RAST.CDS.371 | -
Methionine Adenosyltransferase | ATP + H2O + L-methionine → S-Adenosyl-L-methionine + phosphate + Diphosphate | cytoplasm | 2.5.1.6 | Paeniclostridium_sordellii_W2975__.RAST.CDS.3093 or Paeniclostridium_sordellii_W2975__.RAST.CDS.1287 | -
methionine g lyase | H2O + L-methionine → 2-Oxobutanoate + Methanethiol + Ammonium | cytoplasm | 4.4.1.11 | - | -
L-methionine-S-oxide reductase, reversible | L-Methionine Sulfoxide + Reduced thioredoxin ⇌ H2O + L-methionine + Oxidized thioredoxin | cytoplasm | 1.8.4.13, 1.8.4.14 | Paeniclostridium_sordellii_W2975__.RAST.CDS.3176 | -
cysteine synthase (Thiosulfate) | O-Acetyl-L-serine + Reduced thioredoxin + thiosulfate(2-) ⇌ Acetate + L-cysteine + H+ + Sulfite + Oxidized thioredoxin | cytoplasm | 2.5.1.47 | Paeniclostridium_sordellii_W2975__.RAST.CDS.570 | -
Cysteine Desulfhydrase | L-cysteine + H2O → Hydrogen sulfide + Ammonium + Pyruvate | cytoplasm | 4.4.1.1 | Paeniclostridium_sordellii_W2975__.RAST.CDS.2191 | -
cysteine synthase | O-Acetyl-L-serine + Hydrogen sulfide → Acetate + L-cysteine + H+ | cytoplasm | 2.5.1.47 | Paeniclostridium_sordellii_W2975__.RAST.CDS.570 | -
S-adenosylhomocysteine nucleosidase reversible | S-Adenosyl-L-homocysteine + H2O ⇌ Adenine + S-Ribosyl-L-homocysteine | cytoplasm | 3.2.2.9 | (Paeniclostridium_sordellii_W2975__.RAST.CDS.1071 or Paeniclostridium_sordellii_W2975__.RAST.CDS.967 or Paeniclostridium_sordellii_W2975__.RAST.CDS.2005 or Paeniclostridium_sordellii_W2975__.RAST.CDS.1224) and (Paeniclostridium_sordellii_W2975__.RAST.CDS.967 or Paeniclostridium_sordellii_W2975__.RAST.CDS.2005 or Paeniclostridium_sordellii_W2975__.RAST.CDS.1224 or Paeniclostridium_sordellii_W2975__.RAST.CDS.1071) | -
cystathionine b-lyase | L-cystathionine + H2O → L-homocysteine + Ammonium + Pyruvate | cytoplasm | 4.4.1.8 | Paeniclostridium_sordellii_W2975__.RAST.CDS.2191 | -
Serine acetyltransferase (EC 2.3.1.30) | Acetyl-CoA + L-serine → O-Acetyl-L-serine + CoA | cytoplasm | 2.3.1.30 | Paeniclostridium_sordellii_W2975__.RAST.CDS.569 | -
L-Serine Ammonia-Lyase Ec:4.3.1.17 | L-serine → Ammonium + Pyruvate | cytoplasm | 4.3.1.17 | Paeniclostridium_sordellii_W2975__.RAST.CDS.1545 and Paeniclostridium_sordellii_W2975__.RAST.CDS.1546 | -

Genes: Paeniclostridium_sordellii_W2975__.RAST.CDS.1363, Paeniclostridium_sordellii_W2975__.RAST.CDS.1071, Paeniclostridium_sordellii_W2975__.RAST.CDS.967, Paeniclostridium_sordellii_W2975__.RAST.CDS.2005, Paeniclostridium_sordellii_W2975__.RAST.CDS.1224, Paeniclostridium_sordellii_W2975__.RAST.CDS.2191, Paeniclostridium_sordellii_W2975__.RAST.CDS.570, Paeniclostridium_sordellii_W2975__.RAST.CDS.3093, Paeniclostridium_sordellii_W2975__.RAST.CDS.1287, Paeniclostridium_sordellii_W2975__.RAST.CDS.3176, Paeniclostridium_sordellii_W2975__.RAST.CDS.371, Paeniclostridium_sordellii_W2975__.RAST.CDS.569, Paeniclostridium_sordellii_W2975__.RAST.CDS.1545, Paeniclostridium_sordellii_W2975__.RAST.CDS.1546